Organism: Aspergillus luchuensis. Proteins placed by automatic annotation (unreviewed entries).

Member: sphingolipid 4-desaturase (EC 1.14.19.17). Genes: AKAW2_51161A (A0A7R8A193)
  an N-acylsphinganine + 2 Fe(II)-[cytochrome b5] + O2 + 2 H(+) = an N-acylsphing-4-enine + 2 Fe(III)-[cytochrome b5] + 2 H2O [RHEA:46544]
Other members. Genes: AKAW2_11570S (A0A146F1B3), AKAW2_70531S (A0A146FE64), AKAW2_11840S (A0A7R7W2G5)

Pathway: sphingolipid metabolism (lipid metabolism) in Aspergillus luchuensis.
